Organism: Sporothrix schenckii ATCC 58251. Proteins placed by automatic annotation (unreviewed entries).

Sub-pathway: S-adenosyl-L-methionine from L-methionine
Step 1 of 1: methionine adenosyltransferase (EC 2.5.1.6). Genes: HMPREF1624_07634 (U7PKC4)
  L-methionine + ATP + H2O = S-adenosyl-L-methionine + phosphate + diphosphate [RHEA:21080]

Not placed at a step:
Other members. Genes: HMPREF1624_05512 (U7PW66)

Pathway: S-adenosyl-L-methionine biosynthesis (amino-acid biosynthesis) in Sporothrix schenckii ATCC 58251.
